MapMan bin: RNA processing > organelle machinery > post-transcriptional gene expression regulation > plastidial mRNA processing factor (PPR10)
Species: Ananas comosus
Database: MapMan bin assignment (PLAZA 5.0)
Identifier: 16.11.5.3
Parent bin: RNA processing > organelle machinery > post-transcriptional gene expression regulation

Genes assigned to this bin (2):
- Aco007499
- Aco012366
